# Multi-process regulation > G-protein-dependent signalling > heterotrimeric G-protein complex > canonical component alpha (GPA)

Organism: Chara braunii
Source: MapMan bin assignment (PLAZA 5.0)

Genes assigned to this bin (1):
- CBR_g46703

Identifier: 27.9.2.1
Parent bin: Multi-process regulation > G-protein-dependent signalling > heterotrimeric G-protein complex
